Organism: Comamonas thiooxydans CNB-1, genome GCF_000093145.3 (Betaproteobacteria); 11 of 18 orthologous groups of one pathway present.

- GlpA, Glycerol-3-phosphate dehydrogenase (COG0578; EC 1.1.5.3): CTCNB1_RS22640 (WP_012840092.1, 531 aa)
- GpsA, Glycerol-3-phosphate dehydrogenase (COG0240; EC 1.1.1.94): CTCNB1_RS19825 (WP_003066742.1, 336 aa)
- HMG1, Hydroxymethylglutaryl-CoA reductase (COG1257; EC 1.1.1.34): CTCNB1_RS16040 (WP_012839050.1, 429 aa)
- LldD, Isopentenyl-diphosphate delta-isomerase (COG1304; EC 5.3.3.2): CTCNB1_RS04805 (WP_012837241.1, 378 aa), CTCNB1_RS04825 (WP_012837245.1, 392 aa), CTCNB1_RS15675 (WP_012838988.1, 375 aa), CTCNB1_RS15865 (WP_012839018.1, 381 aa), CTCNB1_RS18805 (WP_012839486.1, 413 aa)
- Dxr, 1-deoxy-D-xylulose 5-phosphate reductoisomerase (COG0743; EC 1.1.1.267): CTCNB1_RS16595 (WP_012839127.1, 392 aa)
- IspA, Geranylgeranyl pyrophosphate synthase (COG0142; EC 2.5.1.10): CTCNB1_RS03870 (WP_003062198.1, 309 aa), CTCNB1_RS18055 (WP_051517745.1, 313 aa)
- IspD, 2-C-methyl-D-erythritol 4-phosphate cytidylyltransferase (COG1211; EC 2.7.7.60): CTCNB1_RS10140 (WP_012838066.1, 255 aa)
- IspE, 4-diphosphocytidyl-2-C-methyl-D-erythritol 2-phosphate synthase (COG1947; EC 2.7.1.148): CTCNB1_RS04135 (WP_012837138.1, 287 aa)
- IspF, 2-C-methyl-D-erythritol 2,4-cyclodiphosphate synthase (COG0245; EC 4.6.1.12): CTCNB1_RS10145 (WP_041744056.1, 160 aa)
- IspG, 4-hydroxy-3-methylbut-2-enyl diphosphate synthase IspG/GcpE (COG0821; EC 1.17.7.1;EC 1.17.7.3): CTCNB1_RS16905 (WP_012839175.1, 426 aa)
- IspH, 4-Hydroxy-3-methylbut-2-enyl diphosphate reductase IspH (COG0761; EC 1.17.7.4): CTCNB1_RS19500 (WP_003065908.1, 329 aa)
Not found in this genome: DAK1 (COG2376), GldA (COG0371), PksG (COG3425), ERG12 (COG1577), ERG8 (COG3890), MVD1 (COG3407), Idi (COG1443)

Pathway or system: Isoprenoid biosynthesis.
